Organism: Rattus norvegicus (translated from human by orthology)

Regulation collected from pathway and interaction resources:
1. A6J4J4 acts on [this gene product] [SPIKE; PMID 17525332]
2. Myc (Myc proto-oncogene protein) activates [this gene product] [SPIKE; PMID 17093053]
3. Signalling regulators without a cited paper, each acts on [this gene product]: Aurkb, Chek1 [HPRD, PhosphoSite, iPTMnet, phosphoELM]
4. Binding partners, no direction known: A6KFI3 [HPRD, SPIKE; PMID 11443112, 16713569]; A6KI36 [HPRD, SPIKE; PMID 11443112, 16713569]; Cftr [HINT, IntAct; PMID 29924966, 35156780]; Ep300 [HPRD, SPIKE; PMID 11443112, 16713569]; F8WG62 [HINT, IntAct; PMID 26871637, 35271311]; LOC100359916 [HINT, IntAct; PMID 26871637, 35271311]; Parp1 [HPRD, SPIKE; PMID 11443112, 16713569]; Qki [HPRD, SPIKE; PMID 16713569]; Tarbp2 [HPRD, Lit-BM-17, SPIKE; PMID 11443112, 16713569]

Target: A6HYZ2
Identifier: A6HYZ2